Galactose metabolism - Acuticoccus sp. I52.16.1
KEGG pathway acut00052
Organism: Acuticoccus sp. I52.16.1 (Prokaryotes > Bacteria > Alphaproteobacteria > Acuticoccus)
The steps and any description are KEGG's general ones. This genome's genes are matched to them by orthology.
Class: Metabolism > Carbohydrate metabolism

[Galactose degradation, Leloir pathway, galactose => alpha-D-glucose-1P (module M00632, partly present)]
Step 1: D-Galactose <=> alpha-D-Galactose (R10619, EC 5.1.3.3). Catalysed by aldose 1-epimerase: MRB58_02660.
Step 2: alpha-D-Galactose => alpha-D-Galactose 1-phosphate. Reaction R01092. No gene is listed for this step.
Step 3: alpha-D-Galactose 1-phosphate + UDP-glucose <=> UDP-alpha-D-galactose + D-Glucose 1-phosphate. Reaction R00955. No gene is listed for this step.
Step 4: UDP-alpha-D-galactose <=> UDP-glucose. UDP-glucose <=> UDP-alpha-D-galactose (R00291, EC 5.1.3.2). Catalysed by UDP-glucose 4-epimerase: galE (MRB58_08665), MRB58_17910, MRB58_20835, galE (MRB58_24040), MRB58_24480, MRB58_24575.

[Further reactions]
* 2-Dehydro-3-deoxy-D-galactonate => 2-Dehydro-3-deoxy-6-phospho-D-galactonate. ATP + 2-Dehydro-3-deoxy-D-galactonate <=> ADP + 2-Dehydro-3-deoxy-6-phospho-D-galactonate (R03387, EC 2.7.1.58). Catalysed by 2-dehydro-3-deoxygalactonokinase: MRB58_22895.
* 2-Dehydro-3-deoxy-6-phospho-D-galactonate => D-Glyceraldehyde 3-phosphate. 2-Dehydro-3-deoxy-6-phospho-D-galactonate <=> Pyruvate + D-Glyceraldehyde 3-phosphate (R01064, EC 4.1.2.21). Catalysed by 2-dehydro-3-deoxyphosphogalactonate aldolase: MRB58_02370.
* Galactitol => D-Tagatose. Galactitol + NAD+ <=> D-Tagatose + NADH + H+ (R02928, EC 1.1.1.16). Catalysed by galactitol 2-dehydrogenase / sorbitol dehydrogenase: MRB58_02130.
* D-Galactose => D-Galactono-1,4-lactone. D-Galactose + NAD+ <=> D-Galactono-1,4-lactone + NADH + H+ (R01094, EC 1.1.1.48). Catalysed by D-galactose 1-dehydrogenase: MRB58_08545.
* D-Galactose => D-Galactono-1,4-lactone. D-Galactose + NADP+ <=> D-Galactono-1,4-lactone + NADPH + H+ (R01097, EC 1.1.1.48). Catalysed by D-galactose 1-dehydrogenase: MRB58_08545.
* alpha-D-Glucose <=> alpha-D-Glucose 6-phosphate. ATP + alpha-D-Glucose <=> ADP + alpha-D-Glucose 6-phosphate (R01786, EC 2.7.1.2). Catalysed by glucokinase: glk (MRB58_02605).
* D-Glucose 1-phosphate <=> UDP-glucose. UTP + D-Glucose 1-phosphate <=> Diphosphate + UDP-glucose (R00289, EC 2.7.7.9). Catalysed by UTP--glucose-1-phosphate uridylyltransferase: galU (MRB58_19180).
* D-Glucose 1-phosphate <=> alpha-D-Glucose 6-phosphate (R00959, EC 5.4.2.2). Catalysed by phosphomannomutase / phosphoglucomutase: MRB58_03475.
